Pathway: Phenylalanine, tyrosine and tryptophan biosynthesis - Paraburkholderia phenoliruptrix
KEGG pathway bpx00400
Organism: Paraburkholderia phenoliruptrix (Prokaryotes > Bacteria > Betaproteobacteria > Paraburkholderia)
The steps and any description are KEGG's general ones. This genome's genes are matched to them by orthology.
Class: Metabolism > Amino acid metabolism

[Shikimate pathway, phosphoenolpyruvate + erythrose-4P => chorismate (module M00022, complete in this genome)]
Step 1: Phosphoenolpyruvate + D-Erythrose 4-phosphate => 2-Dehydro-3-deoxy-D-arabino-heptonate 7-phosphate. Phosphoenolpyruvate + D-Erythrose 4-phosphate + H2O <=> 2-Dehydro-3-deoxy-D-arabino-heptonate 7-phosphate + Orthophosphate (R01826, EC 2.5.1.54). Catalysed by 3-deoxy-7-phosphoheptulonate synthase: BUPH_04327, BUPH_00630.
Step 2: 2-Dehydro-3-deoxy-D-arabino-heptonate 7-phosphate => 3-Dehydroquinate. 2-Dehydro-3-deoxy-D-arabino-heptonate 7-phosphate <=> 3-Dehydroquinate + Orthophosphate (R03083, EC 4.2.3.4). Catalysed by 3-dehydroquinate synthase: BUPH_06326.
Step 3: 3-Dehydroquinate <=> 3-Dehydroshikimate. 3-Dehydroquinate <=> 3-Dehydroshikimate + H2O (R03084, EC 4.2.1.10). Catalysed by 3-dehydroquinate dehydratase II: BUPH_03592, BUPH_00692.
Step 4: 3-Dehydroshikimate <=> Shikimate. Shikimate + NADP+ <=> 3-Dehydroshikimate + NADPH + H+ (R02413, EC 1.1.1.25). Catalysed by shikimate dehydrogenase: BUPH_03586, BUPH_00447.
Step 5: Shikimate => Shikimate 3-phosphate. ATP + Shikimate <=> ADP + Shikimate 3-phosphate (R02412, EC 2.7.1.71). Catalysed by shikimate kinase: BUPH_06327.
Step 6: Shikimate 3-phosphate <=> 5-O-(1-Carboxyvinyl)-3-phosphoshikimate. Phosphoenolpyruvate + Shikimate 3-phosphate <=> Orthophosphate + 5-O-(1-Carboxyvinyl)-3-phosphoshikimate (R03460, EC 2.5.1.19). Catalysed by 3-phosphoshikimate 1-carboxyvinyltransferase: BUPH_03206.
Step 7: 5-O-(1-Carboxyvinyl)-3-phosphoshikimate => Chorismate. 5-O-(1-Carboxyvinyl)-3-phosphoshikimate <=> Chorismate + Orthophosphate (R01714, EC 4.2.3.5). Catalysed by chorismate synthase: BUPH_03001.

[Tryptophan biosynthesis, chorismate => tryptophan (module M00023, complete in this genome)]
Step 1: Chorismate => Anthranilate. Chorismate + Ammonia <=> Anthranilate + Pyruvate + H2O (R00985, EC 4.1.3.27). Catalysed by anthranilate synthase component I: BUPH_06230; anthranilate synthase component II: BUPH_06231. Alternatively: Chorismate + L-Glutamine <=> Anthranilate + Pyruvate + L-Glutamate (R00986, EC 4.1.3.27). Catalysed by anthranilate synthase component I: BUPH_06230; anthranilate synthase component II: BUPH_06231.
Step 2: Anthranilate <=> N-(5-Phospho-D-ribosyl)anthranilate. N-(5-Phospho-D-ribosyl)anthranilate + Diphosphate <=> Anthranilate + 5-Phospho-alpha-D-ribose 1-diphosphate (R01073, EC 2.4.2.18). Catalysed by anthranilate phosphoribosyltransferase: BUPH_06232.
Step 3: N-(5-Phospho-D-ribosyl)anthranilate <=> 1-(2-Carboxyphenylamino)-1-deoxy-D-ribulose 5-phosphate (R03509, EC 5.3.1.24). Catalysed by phosphoribosylanthranilate isomerase: BUPH_01470.
Step 4: 1-(2-Carboxyphenylamino)-1-deoxy-D-ribulose 5-phosphate <=> Indoleglycerol phosphate. 1-(2-Carboxyphenylamino)-1-deoxy-D-ribulose 5-phosphate <=> Indoleglycerol phosphate + CO2 + H2O (R03508, EC 4.1.1.48). Catalysed by indole-3-glycerol phosphate synthase: BUPH_06233.
Step 5: Indoleglycerol phosphate <=> L-Tryptophan. L-Serine + Indoleglycerol phosphate <=> L-Tryptophan + D-Glyceraldehyde 3-phosphate + H2O (R02722, EC 4.2.1.20). Catalysed by tryptophan synthase alpha chain: BUPH_01473; tryptophan synthase beta chain: BUPH_01471.

[Phenylalanine biosynthesis, chorismate => phenylpyruvate => phenylalanine (module M00024, complete in this genome)]
Step 1: Chorismate <=> Prephenate (R01715, EC 5.4.99.5). Catalysed by chorismate mutase: BUPH_08456, BUPH_03274; chorismate mutase / prephenate dehydratase: BUPH_03209.
Step 2: Prephenate => Phenylpyruvate. Prephenate <=> Phenylpyruvate + H2O + CO2 (R01373, EC 4.2.1.51, 4.2.1.91). Catalysed by cyclohexadienyl dehydratase: BUPH_03834; chorismate mutase / prephenate dehydratase: BUPH_03209.
Step 3: Phenylpyruvate <=> L-Phenylalanine. L-Phenylalanine + 2-Oxoglutarate <=> Phenylpyruvate + L-Glutamate (R00694, EC 2.6.1.1, 2.6.1.57, 2.6.1.9). Catalysed by aspartate aminotransferase: BUPH_05104; histidinol-phosphate aminotransferase: BUPH_06288, BUPH_03208, BUPH_04195, BUPH_08306; aromatic-amino-acid transaminase: BUPH_00268, BUPH_01665.

[Tyrosine biosynthesis, chorismate => HPP => tyrosine (module M00025, complete in this genome)]
Step 1: Chorismate <=> Prephenate. Reaction R01715 (BUPH_08456, BUPH_03274, BUPH_03209), as in step 1 of module M00024.
Step 2: Prephenate <=> 3-(4-Hydroxyphenyl)pyruvate. Prephenate + NAD+ <=> 3-(4-Hydroxyphenyl)pyruvate + CO2 + NADH + H+ (R01728, EC 1.3.1.12). Catalysed by prephenate dehydrogenase: BUPH_03207.
Step 3: 3-(4-Hydroxyphenyl)pyruvate <=> L-Tyrosine. L-Tyrosine + 2-Oxoglutarate <=> 3-(4-Hydroxyphenyl)pyruvate + L-Glutamate (R00734, EC 2.6.1.1, 2.6.1.57, 2.6.1.9). Catalysed by aspartate aminotransferase: BUPH_05104; histidinol-phosphate aminotransferase: BUPH_06288, BUPH_03208, BUPH_04195, BUPH_08306; aromatic-amino-acid transaminase: BUPH_00268, BUPH_01665.

[Further reactions]
- Prephenate => L-Arogenate. Oxaloacetate + L-Arogenate <=> L-Aspartate + Prephenate (R01731, EC 2.6.1.57). Catalysed by aromatic-amino-acid transaminase: BUPH_00268, BUPH_01665.
- L-Arogenate => L-Phenylalanine. L-Arogenate <=> L-Phenylalanine + H2O + CO2 (R00691, EC 4.2.1.51, 4.2.1.91). Catalysed by cyclohexadienyl dehydratase: BUPH_03834; chorismate mutase / prephenate dehydratase: BUPH_03209.
- 3-Dehydroshikimate => 3,4-Dihydroxybenzoate. 3-Dehydroshikimate <=> 3,4-Dihydroxybenzoate + H2O (R01627, EC 4.2.1.118). Catalysed by 3-dehydroshikimate dehydratase: BUPH_00693.
- Shikimate <=> 3-Dehydroshikimate. Shikimate + NAD+ <=> 3-Dehydroshikimate + NADH + H+ (R06847, EC 1.1.1.24). Catalysed by quinate/shikimate dehydrogenase (NAD+): BUPH_00691.
- Indoleglycerol phosphate <=> Indole. Indoleglycerol phosphate <=> Indole + D-Glyceraldehyde 3-phosphate (R02340, EC 4.2.1.20). Catalysed by tryptophan synthase alpha chain: BUPH_01473; tryptophan synthase beta chain: BUPH_01471.
- Indole => L-Tryptophan. L-Serine + Indole <=> L-Tryptophan + H2O (R00674, EC 4.2.1.20). Catalysed by tryptophan synthase alpha chain: BUPH_01473; tryptophan synthase beta chain: BUPH_01471.
- Quinate <=> 3-Dehydroquinate. Quinate + NAD+ <=> 3-Dehydroquinate + NADH + H+ (R01872, EC 1.1.1.24). Catalysed by quinate/shikimate dehydrogenase (NAD+): BUPH_00691.

[Compounds on the reference map, across all species]
Phosphoenolpyruvate; L-Tryptophan; L-Phenylalanine; L-Tyrosine; Anthranilate; 5-Phospho-alpha-D-ribose 1-diphosphate; Phenylpyruvate; 3,4-Dihydroxybenzoate; Chorismate; Prephenate; D-Erythrose 4-phosphate; Quinate; D-Fructose 1,6-bisphosphate; L-Aspartate 4-semialdehyde; Indole; Shikimate; 3-Hydroxybenzoate; L-Arogenate; 3-Dehydroquinate; D-Fructose 1-phosphate; 3-(4-Hydroxyphenyl)pyruvate; 5-O-(1-Carboxyvinyl)-3-phosphoshikimate; 1-(2-Carboxyphenylamino)-1-deoxy-D-ribulose 5-phosphate; 3-Dehydroshikimate; Shikimate 3-phosphate; Indoleglycerol phosphate; N-(5-Phospho-D-ribosyl)anthranilate; 2-Dehydro-3-deoxy-D-arabino-heptonate 7-phosphate; 6-Deoxy-5-ketofructose 1-phosphate; 2-Amino-3,7-dideoxy-D-threo-hept-6-ulosonic acid; L-Homophenylalanine; 2-Oxo-4-phenylbutyric acid; 2-Benzylmalic acid; 3-Benzylmalic acid; (4R,5R)-4,5-Dihydroxycyclohexa-1(6),2-diene-1-carboxylate

[Modules complete in this genome]
- Shikimate pathway, phosphoenolpyruvate + erythrose-4P => chorismate (M00022)
- Tryptophan biosynthesis, chorismate => tryptophan (M00023)
- Phenylalanine biosynthesis, chorismate => phenylpyruvate => phenylalanine (M00024)
- Tyrosine biosynthesis, chorismate => HPP => tyrosine (M00025)

[Related pathways]
- Glycolysis / Gluconeogenesis; Pentose phosphate pathway; Ubiquinone and other terpenoid-quinone biosynthesis; Tyrosine metabolism; Phenylalanine metabolism; Benzoate degradation; Tryptophan metabolism; Carbon fixation by Calvin cycle; Folate biosynthesis
